Organism: Solanum tuberosum
Source: MapMan bin assignment (Mercator4 v7, UniTato)

Genes assigned to this bin (1):
- Soltu.DM.04G028490

MapMan bin: RNA processing > tRNA modification > tRNA methylation > TRM9-TRM112 tRNA uridine-methyltransferase complex > component *(TRM9)
Identifier: 15.5.1.9.1
Parent bin: RNA processing > tRNA modification > tRNA methylation > TRM9-TRM112 tRNA uridine-methyltransferase complex
